(R)-pantothenate biosynthesis in Streptomyces mimosae

Class: Cofactor biosynthesis. Proteins placed by automatic annotation (unreviewed entries).

Sub-pathway: (R)-pantoate from 3-methyl-2-oxobutanoate
Step 1 of 2: 3-methyl-2-oxobutanoate hydroxymethyltransferase (EC 2.1.2.11). Genes: panB (FH607_004670, A0A5N6AK01)
  (6R)-5,10-methylene-5,6,7,8-tetrahydrofolate + 3-methyl-2-oxobutanoate + H2O = 2-dehydropantoate + (6S)-5,6,7,8-tetrahydrofolate [RHEA:11824]

Sub-pathway: beta-alanine from L-aspartate
Step 1 of 1: aspartate 1-decarboxylase (EC 4.1.1.11). Genes: panD (FH607_008190, A0A5N6AGY6)
  L-aspartate + H(+) = beta-alanine + CO2 [RHEA:19497]

Sub-pathway: (R)-pantothenate from (R)-pantoate and beta-alanine
Step 1 of 1: pantoate--beta-alanine ligase (AMP-forming) (EC 6.3.2.1). Genes: panC (FH607_018195, A0A5N6A804)
  (R)-pantoate + beta-alanine + ATP = (R)-pantothenate + AMP + diphosphate + H(+) [RHEA:10912]
